Lipoic acid metabolism - Deinococcus proteolyticus
KEGG pathway dpt00785
Organism: Deinococcus proteolyticus (Prokaryotes > Bacteria > Deinococcota > Deinococcus)
Genes are placed on KEGG's reference pathway by orthology. The organism may not use every step.
Class: Metabolism > Metabolism of cofactors and vitamins

## Pyruvate oxidation, pyruvate => acetyl-CoA (module M00307, complete in this genome)
1. Pyruvate + Thiamin diphosphate => 2-(alpha-Hydroxyethyl)thiamine diphosphate. Pyruvate + Thiamin diphosphate <=> 2-(alpha-Hydroxyethyl)thiamine diphosphate + CO2 (R00014, EC 1.2.4.1). Catalysed by pyruvate dehydrogenase E1 component subunit alpha: Deipr_1844; pyruvate dehydrogenase E1 component subunit beta: Deipr_1843; pyruvate dehydrogenase E1 component: Deipr_1252.
2. 2-(alpha-Hydroxyethyl)thiamine diphosphate + Enzyme N6-(lipoyl)lysine <=> [Dihydrolipoyllysine-residue acetyltransferase] S-acetyldihydrolipoyllysine + Thiamin diphosphate (R03270, EC 1.2.4.1). Catalysed by pyruvate dehydrogenase E1 component subunit alpha: Deipr_1844; pyruvate dehydrogenase E1 component subunit beta: Deipr_1843; pyruvate dehydrogenase E1 component: Deipr_1252.
3. [Dihydrolipoyllysine-residue acetyltransferase] S-acetyldihydrolipoyllysine => Acetyl-CoA + Enzyme N6-(dihydrolipoyl)lysine. Acetyl-CoA + Enzyme N6-(dihydrolipoyl)lysine <=> CoA + [Dihydrolipoyllysine-residue acetyltransferase] S-acetyldihydrolipoyllysine (R02569, EC 2.3.1.12). Catalysed by pyruvate dehydrogenase E2 component (dihydrolipoyllysine-residue acetyltransferase): Deipr_1251.
  Alternative to steps 1-3: Pyruvate => Acetyl-CoA. Pyruvate + CoA + NAD+ <=> Acetyl-CoA + CO2 + NADH + H+ (R00209, EC 1.2.1.104). Catalysed by pyruvate dehydrogenase E1 component subunit alpha: Deipr_1844; pyruvate dehydrogenase E1 component subunit beta: Deipr_1843; pyruvate dehydrogenase E1 component: Deipr_1252; dihydrolipoyl dehydrogenase: Deipr_0027, Deipr_2271; pyruvate dehydrogenase E2 component (dihydrolipoyllysine-residue acetyltransferase): Deipr_1251.
4. Enzyme N6-(dihydrolipoyl)lysine <=> Enzyme N6-(lipoyl)lysine. Enzyme N6-(dihydrolipoyl)lysine + NAD+ <=> Enzyme N6-(lipoyl)lysine + NADH + H+ (R07618, EC 1.8.1.4). Catalysed by dihydrolipoyl dehydrogenase: Deipr_0027, Deipr_2271.

## Lipoic acid biosynthesis, plants and bacteria, octanoyl-ACP => dihydrolipoyl-E2/H (module M00881, complete in this genome)
1. Octanoyl-[acp] => [Lipoyl-carrier protein E2]-N6-octanoyl-L-lysine. Octanoyl-[acp] + Lipoyl-carrier protein E2 <=> [Lipoyl-carrier protein E2]-N6-octanoyl-L-lysine + Acyl-carrier protein (R12427, EC 2.3.1.181). Catalysed by lipoyl(octanoyl) transferase: Deipr_1589.
2. [Lipoyl-carrier protein E2]-N6-octanoyl-L-lysine => Enzyme N6-(dihydrolipoyl)lysine. [Lipoyl-carrier protein E2]-N6-octanoyl-L-lysine + [Fe-S] cluster scaffold protein carrying a [4Fe-4S]2+ cluster + 2 S-Adenosyl-L-methionine + 2 Reduced [2Fe-2S] ferredoxin + 8 H+ <=> Enzyme N6-(dihydrolipoyl)lysine + [Fe-S] cluster scaffold protein + 2 Hydrogen sulfide + 4 Fe2+ + 2 L-Methionine + 2 5'-Deoxyadenosine + 2 Oxidized [2Fe-2S] ferredoxin (R12423, EC 2.8.1.8). Catalysed by lipoyl synthase: Deipr_1590.
3. From the substrate of step 1: Octanoyl-[acp] => [Glycine cleavage system H]-N6-octanoyl-L-lysine. Octanoyl-[acp] + Glycine cleavage system H <=> [Glycine cleavage system H]-N6-octanoyl-L-lysine + Acyl-carrier protein (R12428, EC 2.3.1.181). Catalysed by lipoyl(octanoyl) transferase: Deipr_1589.
4. [Glycine cleavage system H]-N6-octanoyl-L-lysine => Dihydrolipoylprotein. [Glycine cleavage system H]-N6-octanoyl-L-lysine + [Fe-S] cluster scaffold protein carrying a [4Fe-4S]2+ cluster + 2 S-Adenosyl-L-methionine + 2 Reduced [2Fe-2S] ferredoxin + 8 H+ <=> Dihydrolipoylprotein + [Fe-S] cluster scaffold protein + 2 Hydrogen sulfide + 4 Fe2+ + 2 L-Methionine + 2 5'-Deoxyadenosine + 2 Oxidized [2Fe-2S] ferredoxin (R12424, EC 2.8.1.8). Catalysed by lipoyl synthase: Deipr_1590.

## Glycine cleavage system (module M00621, complete in this genome)
1. Glycine + Lipoylprotein <=> [Protein]-S8-aminomethyldihydrolipoyllysine + CO2 (R03425, EC 1.4.4.2). Catalysed by glycine cleavage system P protein (glycine dehydrogenase): Deipr_1954.
2. [Protein]-S8-aminomethyldihydrolipoyllysine + Tetrahydrofolate <=> Dihydrolipoylprotein + 5,10-Methylenetetrahydrofolate + Ammonia (R04125, EC 2.1.2.10). Catalysed by glycine cleavage system T protein (aminomethyltransferase): Deipr_1956.
3. Dihydrolipoylprotein <=> Lipoylprotein. Dihydrolipoylprotein + NAD+ <=> Lipoylprotein + NADH + H+ (R03815, EC 1.8.1.4). Catalysed by dihydrolipoyl dehydrogenase: Deipr_0027, Deipr_2271.
4. From the substrate of step 2: Glycine + Tetrahydrofolate => Ammonia + 5,10-Methylenetetrahydrofolate. Glycine + Tetrahydrofolate + NAD+ <=> 5,10-Methylenetetrahydrofolate + Ammonia + CO2 + NADH + H+ (R01221, EC 1.4.1.27). Catalysed by glycine cleavage system P protein (glycine dehydrogenase): Deipr_1954; dihydrolipoyl dehydrogenase: Deipr_0027, Deipr_2271; glycine cleavage system T protein (aminomethyltransferase): Deipr_1956; glycine cleavage system H protein: Deipr_1955.

## Further reactions
  Links Enzyme N6-(dihydrolipoyl)lysine + 2-Methylpropanoyl-CoA and [Dihydrolipoyllysine-residue (2-methylpropanoyl)transferase] S-(2-methylpropanoyl)dihydrolipoyllysine. 2-Methylpropanoyl-CoA + Enzyme N6-(dihydrolipoyl)lysine <=> CoA + [Dihydrolipoyllysine-residue (2-methylpropanoyl)transferase] S-(2-methylpropanoyl)dihydrolipoyllysine (R02662, EC 2.3.1.168). Catalysed by 2-oxoisovalerate dehydrogenase E2 component (dihydrolipoyl transacylase): Deipr_1970.
  Links Enzyme N6-(dihydrolipoyl)lysine + (S)-2-Methylbutanoyl-CoA and [Dihydrolipoyllysine-residue (2-methylpropanoyl)transferase] S-(2-methylbutanoyl)dihydrolipoyllysine. (S)-2-Methylbutanoyl-CoA + Enzyme N6-(dihydrolipoyl)lysine <=> CoA + [Dihydrolipoyllysine-residue (2-methylpropanoyl)transferase] S-(2-methylbutanoyl)dihydrolipoyllysine (R03174, EC 2.3.1.168). Catalysed by 2-oxoisovalerate dehydrogenase E2 component (dihydrolipoyl transacylase): Deipr_1970.
  Links Enzyme N6-(dihydrolipoyl)lysine + 3-Methylbutanoyl-CoA and [Dihydrolipoyllysine-residue (2-methylpropanoyl)transferase] S-(3-methylbutanoyl)dihydrolipoyllysine. 3-Methylbutanoyl-CoA + Enzyme N6-(dihydrolipoyl)lysine <=> CoA + [Dihydrolipoyllysine-residue (2-methylpropanoyl)transferase] S-(3-methylbutanoyl)dihydrolipoyllysine (R04097, EC 2.3.1.168). Catalysed by 2-oxoisovalerate dehydrogenase E2 component (dihydrolipoyl transacylase): Deipr_1970.
  2-Oxoglutarate + Thiamin diphosphate => 3-Carboxy-1-hydroxypropyl-ThPP. 2-Oxoglutarate + Thiamin diphosphate <=> 3-Carboxy-1-hydroxypropyl-ThPP + CO2 (R00621, EC 1.2.4.2). Catalysed by 2-oxoglutarate dehydrogenase E1 component: Deipr_1755.
  3-Carboxy-1-hydroxypropyl-ThPP + Enzyme N6-(lipoyl)lysine <=> [Dihydrolipoyllysine-residue succinyltransferase] S-succinyldihydrolipoyllysine + Thiamin diphosphate (R03316, EC 1.2.4.2). Catalysed by 2-oxoglutarate dehydrogenase E1 component: Deipr_1755.
  Links Thiamin diphosphate + 3-Methyl-2-oxobutanoic acid and 2-Methyl-1-hydroxypropyl-ThPP. 3-Methyl-2-oxobutanoic acid + Thiamin diphosphate <=> 2-Methyl-1-hydroxypropyl-ThPP + CO2 (R07599, EC 1.2.4.4). Catalysed by 2-oxoisovalerate dehydrogenase E1 component subunit alpha: Deipr_1972; 2-oxoisovalerate dehydrogenase E1 component subunit beta: Deipr_1971.
  Links 2-Methyl-1-hydroxypropyl-ThPP + Enzyme N6-(lipoyl)lysine and Thiamin diphosphate + [Dihydrolipoyllysine-residue (2-methylpropanoyl)transferase] S-(2-methylpropanoyl)dihydrolipoyllysine. 2-Methyl-1-hydroxypropyl-ThPP + Enzyme N6-(lipoyl)lysine <=> [Dihydrolipoyllysine-residue (2-methylpropanoyl)transferase] S-(2-methylpropanoyl)dihydrolipoyllysine + Thiamin diphosphate (R07600, EC 1.2.4.4). Catalysed by 2-oxoisovalerate dehydrogenase E1 component subunit alpha: Deipr_1972; 2-oxoisovalerate dehydrogenase E1 component subunit beta: Deipr_1971.
  Links Thiamin diphosphate + 4-Methyl-2-oxopentanoate and 3-Methyl-1-hydroxybutyl-ThPP. 4-Methyl-2-oxopentanoate + Thiamin diphosphate <=> 3-Methyl-1-hydroxybutyl-ThPP + CO2 (R07601, EC 1.2.4.4). Catalysed by 2-oxoisovalerate dehydrogenase E1 component subunit alpha: Deipr_1972; 2-oxoisovalerate dehydrogenase E1 component subunit beta: Deipr_1971.
  Links 3-Methyl-1-hydroxybutyl-ThPP + Enzyme N6-(lipoyl)lysine and Thiamin diphosphate + [Dihydrolipoyllysine-residue (2-methylpropanoyl)transferase] S-(3-methylbutanoyl)dihydrolipoyllysine. 3-Methyl-1-hydroxybutyl-ThPP + Enzyme N6-(lipoyl)lysine <=> [Dihydrolipoyllysine-residue (2-methylpropanoyl)transferase] S-(3-methylbutanoyl)dihydrolipoyllysine + Thiamin diphosphate (R07602, EC 1.2.4.4). Catalysed by 2-oxoisovalerate dehydrogenase E1 component subunit alpha: Deipr_1972; 2-oxoisovalerate dehydrogenase E1 component subunit beta: Deipr_1971.
  Links Thiamin diphosphate + (S)-3-Methyl-2-oxopentanoic acid and 2-Methyl-1-hydroxybutyl-ThPP. (S)-3-Methyl-2-oxopentanoic acid + Thiamin diphosphate <=> 2-Methyl-1-hydroxybutyl-ThPP + CO2 (R07603, EC 1.2.4.4). Catalysed by 2-oxoisovalerate dehydrogenase E1 component subunit alpha: Deipr_1972; 2-oxoisovalerate dehydrogenase E1 component subunit beta: Deipr_1971.
  Links 2-Methyl-1-hydroxybutyl-ThPP + Enzyme N6-(lipoyl)lysine and Thiamin diphosphate + [Dihydrolipoyllysine-residue (2-methylpropanoyl)transferase] S-(2-methylbutanoyl)dihydrolipoyllysine. 2-Methyl-1-hydroxybutyl-ThPP + Enzyme N6-(lipoyl)lysine <=> [Dihydrolipoyllysine-residue (2-methylpropanoyl)transferase] S-(2-methylbutanoyl)dihydrolipoyllysine + Thiamin diphosphate (R07604, EC 1.2.4.4). Catalysed by 2-oxoisovalerate dehydrogenase E1 component subunit alpha: Deipr_1972; 2-oxoisovalerate dehydrogenase E1 component subunit beta: Deipr_1971.
  [Dihydrolipoyllysine-residue succinyltransferase] S-glutaryldihydrolipoyllysine => Enzyme N6-(dihydrolipoyl)lysine + Glutaryl-CoA. Glutaryl-CoA + Enzyme N6-(dihydrolipoyl)lysine <=> CoA + [Dihydrolipoyllysine-residue succinyltransferase] S-glutaryldihydrolipoyllysine (R02571, EC 2.3.1.61). Catalysed by 2-oxoglutarate dehydrogenase E2 component (dihydrolipoamide succinyltransferase): Deipr_1754.
  [Dihydrolipoyllysine-residue succinyltransferase] S-succinyldihydrolipoyllysine => Succinyl-CoA + Enzyme N6-(dihydrolipoyl)lysine. Succinyl-CoA + Enzyme N6-(dihydrolipoyl)lysine <=> CoA + [Dihydrolipoyllysine-residue succinyltransferase] S-succinyldihydrolipoyllysine (R02570, EC 2.3.1.61). Catalysed by 2-oxoglutarate dehydrogenase E2 component (dihydrolipoamide succinyltransferase): Deipr_1754.
  (R)-Lipoate => Lipoyl-AMP. ATP + (R)-Lipoate <=> Diphosphate + Lipoyl-AMP (R07770, EC 6.3.1.20). Catalysed by lipoate---protein ligase: Deipr_1453.
  Octanoic acid => [Lipoyl-carrier protein E2]-N6-octanoyl-L-lysine. ATP + Octanoic acid + Lipoyl-carrier protein E2 <=> [Lipoyl-carrier protein E2]-N6-octanoyl-L-lysine + AMP + Diphosphate (R12429, EC 6.3.1.20). Catalysed by lipoate---protein ligase: Deipr_1453.
  (R)-Lipoate => Lipoylprotein. ATP + (R)-Lipoate + Glycine cleavage system H <=> Lipoylprotein + AMP + Diphosphate (R12433, EC 6.3.1.20). Catalysed by lipoate---protein ligase: Deipr_1453.
  Dihydrolipoate => Dihydrolipoyl-AMP. ATP + Dihydrolipoate <=> Dihydrolipoyl-AMP + Diphosphate (R12434). Catalysed by lipoate---protein ligase: Deipr_1453.
  (R)-Lipoate => Enzyme N6-(lipoyl)lysine. ATP + (R)-Lipoate + Lipoyl-carrier protein E2 <=> Enzyme N6-(lipoyl)lysine + AMP + Diphosphate (R12449, EC 6.3.1.20). Catalysed by lipoate---protein ligase: Deipr_1453.

## Modules complete in this genome
  Glycine cleavage system (M00621)
  Pyruvate oxidation, pyruvate => acetyl-CoA (M00307)
  Lipoic acid biosynthesis, plants and bacteria, octanoyl-ACP => dihydrolipoyl-E2/H (M00881)
